# Phytohormone action > strigolactone > biosynthesis > carotenoid isomerase (DWARF27)

Organism: Glycine max
Source: MapMan bin assignment (PLAZA 5.0)

Genes assigned to this bin (2):
- LOC100782912 (beta-carotene isomerase D27, chloroplastic)
- LOC100814646 (beta-carotene isomerase D27, chloroplastic)

Identifier: 11.9.1.1
Parent bin: Phytohormone action > strigolactone > biosynthesis
